MapMan bin: Lipid metabolism > fatty acid biosynthesis > plastidial fatty acid synthase (ptFAS) system > ketoacyl-ACP synthase (ptKAS) activities
Species: Arabidopsis thaliana
Database: MapMan bin assignment (PLAZA 5.0)
Identifier: 5.1.4.2
Parent bin: Lipid metabolism > fatty acid biosynthesis > plastidial fatty acid synthase (ptFAS) system
Child terms with annotated genes: Lipid metabolism > fatty acid biosynthesis > plastidial fatty acid synthase (ptFAS) system > ketoacyl-ACP synthase (ptKAS) activities > ketoacyl-ACP synthase I (1); Lipid metabolism > fatty acid biosynthesis > plastidial fatty acid synthase (ptFAS) system > ketoacyl-ACP synthase (ptKAS) activities > ketoacyl-ACP synthase II (1); Lipid metabolism > fatty acid biosynthesis > plastidial fatty acid synthase (ptFAS) system > ketoacyl-ACP synthase (ptKAS) activities > ketoacyl-ACP synthase III (1)

Lipid metabolism > fatty acid biosynthesis > plastidial fatty acid synthase (ptFAS) system > ketoacyl-ACP synthase (ptKAS) activities > ketoacyl-ACP synthase I (1):
KASI

Lipid metabolism > fatty acid biosynthesis > plastidial fatty acid synthase (ptFAS) system > ketoacyl-ACP synthase (ptKAS) activities > ketoacyl-ACP synthase II (1):
- FAB1 (fatty acid biosynthesis 1)

Lipid metabolism > fatty acid biosynthesis > plastidial fatty acid synthase (ptFAS) system > ketoacyl-ACP synthase (ptKAS) activities > ketoacyl-ACP synthase III (1):
KAS III
